# Galactose metabolism - Methanobacterium alkalithermotolerans
KEGG pathway meme00052
Organism: Methanobacterium alkalithermotolerans (Prokaryotes > Archaea > Methanobacteriota > Methanobacterium)
The steps and any description are KEGG's general ones. This genome's genes are matched to them by orthology.
Class: Metabolism > Carbohydrate metabolism

Reactions:
- UDP-alpha-D-galactose <=> UDP-glucose. UDP-glucose <=> UDP-alpha-D-galactose (R00291, EC 5.1.3.2). Catalysed by UDP-glucose 4-epimerase: HYG87_01715, galE (HYG87_02345).
- D-Glucose 1-phosphate <=> UDP-glucose. UTP + D-Glucose 1-phosphate <=> Diphosphate + UDP-glucose (R00289, EC 2.7.7.9). Catalysed by UTP--glucose-1-phosphate uridylyltransferase: galU (HYG87_02355).
- D-Glucose 1-phosphate <=> alpha-D-Glucose 6-phosphate (R00959, EC 5.4.2.2). Catalysed by phosphomannomutase / phosphoglucomutase: glmM (HYG87_07280).
